Organism: Anopheles epiroticus. Proteins placed by automatic annotation (unreviewed entries).

Member: fructose-bisphosphatase (EC 3.1.3.11). Genes: AEPI005772 (A0A182PFR5)
  beta-D-fructose 1,6-bisphosphate + H2O = beta-D-fructose 6-phosphate + phosphate [RHEA:11064]
Member: triose-phosphate isomerase (EC 5.3.1.1). Genes: AEPI006084 (A0A182PGM5)
  D-glyceraldehyde 3-phosphate = dihydroxyacetone phosphate [RHEA:18585]
Member: pyruvate carboxylase (EC 6.4.1.1). Genes: AEPI002348 (A0A182P607)
  hydrogencarbonate + pyruvate + ATP = oxaloacetate + ADP + phosphate + H(+) [RHEA:20844]

Pathway: gluconeogenesis (carbohydrate biosynthesis) in Anopheles epiroticus.
